# Protein biosynthesis > organelle machinery > mitochondrial ribosome > small ribosomal subunit proteome > component mtRPS4

Organism: Lotus japonicus
Source: MapMan bin assignment (PLAZA 5.0)

Genes assigned to this bin (2):
- Lj5g0015285
- LjContig00439g0008559

Identifier: 17.7.1.2.3
Parent bin: Protein biosynthesis > organelle machinery > mitochondrial ribosome > small ribosomal subunit proteome
